A KEGG organism pathway
Organism: Mustela nigripes (black-footed ferret) (Eukaryotes > Animals > Mammals > Carnivora)
Derived from the reference map by orthology, which does not show that the pathway is active here.

Interactions and regulation (reference wiring, genes placed by orthology)
- Key: -> activation, -| inhibition, => induced expression, =| repressed expression, --- binding, -+- dissociation, ..> indirect effect, -/- lost interaction, ... state change.
- VAMP1/VAMP2/VAMP3 -> the complex of SNAP23 + STX1A group (STX1A, STX3, STX2, STX1B, STX4)
- VAMP4 -> the complex of SNAP23 + STX1A group
- VAMP4 -> the complex of STX16 + STX6 + VTI1B/VTI1A
- YKT6 -> the complex of VTI1B/VTI1A + STX8 + STX7
- BET1/BET1L -> the complex of SEC22B + GOSR2 + STX5
- SEC22B -> the complex of BNIP1 + USE1 + STX18

Genes
- STX1A (132026624): syntaxin 1A [K04560]
- STX3 (132020650): syntaxin-3 isoform X1 [K08486]
- STX2 (132023064): syntaxin-2 isoform X1 [K08486]
- STX1B (132026696): syntaxin-1B [K08486]
- STX19 (132010250): syntaxin 11 [K08487]
- STX11 (132017406): syntaxin 11 [K08487]
- STX7 (132018171): syntaxin-7 isoform X1 [K08488]
- STX16 (132022060): syntaxin 16 [K08489]
- STX5 (132019869): syntaxin 5 [K08490]
- STX17 (132024563): syntaxin 17 [K08491]
- STX18 (132004357): syntaxin 18 [K08492]
- VTI1B (132000055): vesicle transport through interaction with t-SNAREs 1 [K08493]
- VTI1A (132016784): vesicle transport through interaction with t-SNAREs 1 [K08493]
- GOSR1 (132003349): Golgi SNAP receptor complex member 1 [K08495]
- GOSR2 (132004001): Golgi SNAP receptor complex member 2 [K08496]
- BNIP1 (132028431): protein transport protein SEC20 [K08497]
- STX6 (132025436): syntaxin 6 [K08498]
- STX8 (132003708): syntaxin 8 [K08501]
- BET1 (132015081): blocked early in transport 1 [K08504]
- BET1L (132016251): blocked early in transport 1 [K08504]
- USE1 (132011141): unconventional SNARE in the endoplasmic reticulum protein 1 [K08507]
- SNAP23 (131999671): synaptosomal-associated protein 23 [K08508]
- SNAP29 (132023405): synaptosomal-associated protein 29 [K08509]
- VAMP1 (132019935): vesicle-associated membrane protein 1 [K08510]
- VAMP8 (132021397): vesicle-associated membrane protein 8 [K08512]
- VAMP4 (132025353): vesicle-associated membrane protein 4 [K08513]
- VAMP7 (132006924): vesicle-associated membrane protein 7 [K08515]
- 132007610: vesicle-associated membrane protein 8-like isoform X1 [K08515]
- 132020867: vesicle-associated membrane protein 7-like [K08515]
- YKT6 (132016070): synaptobrevin homolog YKT6 [K08516]
- SEC22B (132001387): vesicle transport protein SEC22 [K08517]
- STX4 (132026691): syntaxin-4 [K13502]
- VAMP2 (132003385): vesicle-associated membrane protein 2 [K13504]
- VAMP3 (132000968): vesicle-associated membrane protein 3 [K13505]

This pathway is SNARE interactions in vesicular transport - Mustela nigripes (black-footed ferret).
KEGG pathway mnp04130
Class: Genetic Information Processing > Folding, sorting and degradation
